A KEGG organism pathway
Organism: Amylibacter sp. IMCC11727 (Prokaryotes > Bacteria > Alphaproteobacteria > Amylibacter)
Projected from a reference pathway through KEGG orthologs, so not all of it need apply to this organism.
Only part of this genome's gene assignments is listed here.

## Reactions
  Digalactosylceramide => Galactosylceramide. Digalactosylceramide + H2O <=> Galactosylceramide + D-Galactose (R04019, EC 3.2.1.22). Catalysed by alpha-galactosidase: QBD29_04970.
  alpha-D-Galactosyl-(1->4)-beta-D-galactosyl-(1->4)-beta-D-glucosyl-(1<->1)-ceramide => Lactosylceramide. alpha-D-Galactosyl-(1->4)-beta-D-galactosyl-(1->4)-beta-D-glucosyl-(1<->1)-ceramide + H2O <=> D-Galactose + Lactosylceramide (R03618, EC 3.2.1.22). Catalysed by alpha-galactosidase: QBD29_04970.

The pathway described above: Sphingolipid metabolism - Amylibacter sp. IMCC11727
KEGG pathway amyl00600
Class: Metabolism > Lipid metabolism
